Mycolic acid biosynthesis in Jiangella rhizosphaerae

Class: Lipid metabolism. Proteins placed by automatic annotation (unreviewed entries).

Member: enoyl-[acyl-carrier-protein] reductase (NADH) (EC 1.3.1.9). Genes: fabI (DY240_09395, A0A418KSN1)
  a 2,3-saturated acyl-[ACP] + NAD(+) = a (2E)-enoyl-[ACP] + NADH + H(+) [RHEA:10240]
